Organism: Leptospira tipperaryensis. Proteins placed by automatic annotation (unreviewed entries).

Sub-pathway: CMP-3-deoxy-D-manno-octulosonate from 3-deoxy-D-manno-octulosonate and CTP
Step 1 of 1: 3-deoxy-manno-octulosonate cytidylyltransferase (EC 2.7.7.38). Genes: kdsB (A0128_16375, A0A1D7V0C4)
  3-deoxy-alpha-D-manno-oct-2-ulosonate + CTP = CMP-3-deoxy-beta-D-manno-octulosonate + diphosphate [RHEA:23448]

Pathway: CMP-3-deoxy-D-manno-octulosonate biosynthesis (nucleotide-sugar biosynthesis) in Leptospira tipperaryensis.
